L-valine biosynthesis in Gossypium barbadense

Class: Amino-acid biosynthesis. Proteins placed by automatic annotation (unreviewed entries).

Sub-pathway: L-valine from pyruvate
Step 1 of 4: acetolactate synthase (EC 2.2.1.6). Genes: ES319_D10G141000v1 (A0A5J5PQQ1), ES319_D02G016200v1 (A0A5J5S7E9), ES319_D02G016300v1 (A0A5J5SEF5), ES319_A10G149400v1 (A0A5J5U3V2), ES319_A02G014500v1 (A0A5J5WLU3)
  2 pyruvate + H(+) = (2S)-2-acetolactate + CO2 [RHEA:25249]
Step 2 of 4: ketol-acid reductoisomerase (NADP(+)) (EC 1.1.1.86); ketol-acid reductoisomerase [NAD(P)(+)] (EC 1.1.1.383). Genes: ES319_D10G001000v1 (A0A5J5PNS9), ES319_D07G066800v1 (A0A5J5QPN5), ES319_D06G160100v1 (A0A5J5R2M1), ES319_A06G142000v1 (A0A5J5VEC7)
  (2R)-2,3-dihydroxy-3-methylbutanoate + NADP(+) = (2S)-2-acetolactate + NADPH + H(+) [RHEA:22068]
  (2R,3R)-2,3-dihydroxy-3-methylpentanoate + NADP(+) = (S)-2-ethyl-2-hydroxy-3-oxobutanoate + NADPH + H(+) [RHEA:13493]
Step 3 of 4: dihydroxy-acid dehydratase (EC 4.2.1.9). Genes: ES319_D10G160000v1 (A0A5J5PRR7), ES319_D02G036400v1 (A0A5J5SF87), ES319_A10G131500v1 (A0A5J5U6A9)
  (2R)-2,3-dihydroxy-3-methylbutanoate = 3-methyl-2-oxobutanoate + H2O [RHEA:24809]
  (2R,3R)-2,3-dihydroxy-3-methylpentanoate = (S)-3-methyl-2-oxopentanoate + H2O [RHEA:27694]
Step 3 of 4: dihydroxy-acid dehydratase (EC 4.2.1.9). Genes: ES319_A02G029900v1 (A0A5J5WMF7)
  (2R,3R)-2,3-dihydroxy-3-methylpentanoate = (S)-3-methyl-2-oxopentanoate + H2O [RHEA:27694]
  (2R)-2,3-dihydroxy-3-methylbutanoate = 3-methyl-2-oxobutanoate + H2O [RHEA:24809]

Not placed at a step:
Other members. Genes: ES319_D13G024000v1 (A0A5J5NGD3), ES319_D09G230100v1 (A0A5J5Q6F5), ES319_D02G007700v1 (A0A5J5S798), ES319_A13G023100v1 (A0A5J5SU75), ES319_A10G000300v1 (A0A5J5TZ78), ES319_A10G158600v1 (A0A5J5U478), ES319_A09G225500v1 (A0A5J5UI44), ES319_A07G066200v1 (A0A5J5V0H2), ES319_A02G006700v1 (A0A5J5WH41)
